A KEGG organism pathway
Organism: Campylobacter curvus (Prokaryotes > Bacteria > Campylobacterota > Campylobacter)
Derived from the reference map by orthology, which does not show that the pathway is active here.

Reaction sequence 1:
1) Chorismate => 3-[(1-Carboxyvinyl)oxy]benzoate. Chorismate <=> 3-[(1-Carboxyvinyl)oxy]benzoate + H2O (R10666, EC 4.2.1.151). Catalysed by chorismate dehydratase: mqnA2 (CCV52592_0543).
2) 3-[(1-Carboxyvinyl)oxy]benzoate => 6-Amino-6-deoxyfutalosine. S-Adenosyl-L-methionine + 3-[(1-Carboxyvinyl)oxy]benzoate + H2O <=> 6-Amino-6-deoxyfutalosine + L-Methionine + HCO3- (R10667, EC 2.5.1.120). Catalysed by aminodeoxyfutalosine synthase: CCV52592_0220.
3) 6-Amino-6-deoxyfutalosine => Dehypoxanthine futalosine. 6-Amino-6-deoxyfutalosine + H2O <=> Dehypoxanthine futalosine + Adenine (R10668, EC 3.2.2.30). Catalysed by adenosylhomocysteine/aminodeoxyfutalosine nucleosidase: pfs (CCV52592_1748).
4) Dehypoxanthine futalosine => Cyclic dehypoxanthine futalosine. Dehypoxanthine futalosine + S-Adenosyl-L-methionine <=> Cyclic dehypoxanthine futalosine + 5'-Deoxyadenosine + L-Methionine (R08588, EC 1.21.98.1). Catalysed by cyclic dehypoxanthinyl futalosine synthase: mqnC (CCV52592_1619).
5) Cyclic dehypoxanthine futalosine => 1,4-Dihydroxy-6-naphthoate. Cyclic dehypoxanthine futalosine <=> 1,4-Dihydroxy-6-naphthoate + Glycerone (R08589, EC 4.1.99.29). Catalysed by 5,8-dihydroxy-2-naphthoate synthase: mqnD (CCV52592_0620).

Further reactions:
- 4-Hydroxybenzoate + all-trans-Polyprenyl diphosphate => 4-Hydroxy-3-polyprenylbenzoate. all-trans-Polyprenyl diphosphate + 4-Hydroxybenzoate <=> 4-Hydroxy-3-polyprenylbenzoate + Diphosphate (R05000, EC 2.5.1.39). Catalysed by 4-hydroxybenzoate polyprenyltransferase: ubiA (CCV52592_0818).
- 2-Methoxy-6-all-trans-polyprenyl-1,4-benzoquinol => 5-Methoxy-2-methyl-3-(all-trans-polyprenyl)benzene-1,4-diol. S-Adenosyl-L-methionine + 2-Methoxy-6-all-trans-polyprenyl-1,4-benzoquinol <=> S-Adenosyl-L-homocysteine + 5-Methoxy-2-methyl-3-(all-trans-polyprenyl)benzene-1,4-diol (R09737, EC 2.1.1.201). Catalysed by demethylmenaquinone methyltransferase / 2-methoxy-6-polyprenyl-1,4-benzoquinol methylase: ubiE (CCV52592_1674).
- Demethylmenaquinol => Menaquinol. Demethylmenaquinol + S-Adenosyl-L-methionine <=> Menaquinol + S-Adenosyl-L-homocysteine (R09736, EC 2.1.1.163). Catalysed by demethylmenaquinone methyltransferase / 2-methoxy-6-polyprenyl-1,4-benzoquinol methylase: ubiE.
- 4-Hydroxy-3-polyprenylbenzoate => 2-Polyprenylphenol. 2-Polyprenylphenol + CO2 <=> 4-Hydroxy-3-polyprenylbenzoate (R04985, EC 4.1.1.98). Catalysed by 4-hydroxy-3-polyprenylbenzoate decarboxylase: menA (CCV52592_0770); flavin prenyltransferase: ubiX (CCV52592_1096).
- 6-Amino-6-deoxyfutalosine => Futalosine. 6-Amino-6-deoxyfutalosine + H2O <=> Futalosine + Ammonia (R10695, EC 3.5.4.40). Catalysed by aminodeoxyfutalosine deaminase: CCV52592_0362.
- 2-Polyprenyl-6-methoxy-1,4-benzoquinone + S-Adenosyl-L-methionine <=> 2-Polyprenyl-3-methyl-6-methoxy-1,4-benzoquinone + S-Adenosyl-L-homocysteine (R08774). Catalysed by demethylmenaquinone methyltransferase / 2-methoxy-6-polyprenyl-1,4-benzoquinol methylase: ubiE.

This pathway is Ubiquinone and other terpenoid-quinone biosynthesis - Campylobacter curvus.
KEGG pathway ccv00130
Class: Metabolism > Metabolism of cofactors and vitamins

Ubiquinone (UQ), also called coenzyme Q, and plastoquinone (PQ) are electron carriers in oxidative phosphorylation and photosynthesis, respectively. The quinoid nucleus of ubiquinone is derived from the shikimate pathway; 4-hydroxybenzoate is directly formed from chorismate in bacteria, while it can be formed from either chorismate or tyrosine in yeast. The following biosynthesis of terpenoid moiety involves reactions of prenylation, decarboxylation, and three hydroxylations alternating with three methylations. The order of these reactions are somewhat different between bacteria and yeast. Phylloquinone (vitamin K1), menaquinone (vitamin K2), and tocopherol (vitamin E) are fat-soluble vitamins. Phylloquinone is a compound present in all photosynthetic plants serving as a cofactor for photosystem I-mediated electron transport. Menaquinone is an obligatory component of the electron-transfer pathway in bacteria.

Modules complete in this genome:
- Menaquinone biosynthesis, modified futalosine pathway (M00931)
